Cysteiniphilum sp. GTC20157
===========================

Carbohydrate-active enzymes of this genome, by CAZy family (locus or protein name [GenBank protein]).
Taxonomy ID: 3463623
Lineage: cellular organisms; Bacteria; Pseudomonadati; Pseudomonadota; Gammaproteobacteria; Thiotrichales; Fastidiosibacteraceae; Cysteiniphilum; unclassified Cysteiniphilum
Glycoside Hydrolases (GH) in 17 proteins; GlycosylTransferases (GT) in 16 proteins; Carbohydrate Esterases (CE) in 2 proteins; Auxiliary Activitys (AA) in 1 proteins; Carbohydrate-Binding Modules (CBM) in 7 proteins

GH3
  GTC20157_07100 (NagZ) [BHF92692.1]
GH5
  GTC20157_13250 [BHF93307.1]
GH8
  GTC20157_16660 (fragment) [BHF93648.1]
GH18
  GTC20157_20690 [BHF94051.1]
  GTC20157_20680 [BHF94050.1]
  GTC20157_19960 [BHF93978.1]
  GTC20157_17550 [BHF93737.1]
  GTC20157_09670 (fragment) [BHF92949.1]
  GTC20157_13990 [BHF93381.1]
GH18+CBM5
  GTC20157_14010 [BHF93383.1]
GH23
  GTC20157_11550 [BHF93137.1]
GH73
  GTC20157_22210 [BHF94203.1]
GH81
  GTC20157_11700 (fragment) [BHF93152.1]
GH102
  GTC20157_04390 [BHF92421.1]
GHnc
  GTC20157_05840 [BHF92566.1]
  GTC20157_19870 [BHF93969.1]
GT2
  GTC20157_21030 [BHF94085.1]
  GTC20157_13920 [BHF93374.1]
  GTC20157_20920 [BHF94074.1]
  GTC20157_20370 [BHF94019.1]
  GTC20157_01410 [BHF92123.1]
  GTC20157_01400 [BHF92122.1]
GT4
  GTC20157_05470 [BHF92529.1]
  GTC20157_05490 [BHF92531.1]
GT9
  GTC20157_15070 (WaaC) [BHF93489.1]
  GTC20157_12120 (WaaF) [BHF93194.1]
GT19
  GTC20157_05900 (LpxB) [BHF92572.1]
GT25
  GTC20157_01390 [BHF92121.1]
GT28
  GTC20157_04050 (MurG) [BHF92387.1]
GT30
  GTC20157_09860 (WaaA) [BHF92968.1]
GT119
  GTC20157_15180 (FtsW) [BHF93500.1]
GTnc
  GTC20157_05410 [BHF92523.1]
CE9
  GTC20157_17470 (NagA) [BHF93729.1]
CE11
  GTC20157_21070 (LpxC) [BHF94089.1]
AA10
  GTC20157_01780 [BHF92160.1]
CBM5
  GTC20157_14040 [BHF93386.1]
CBM50
  GTC20157_21600 [BHF94142.1]
  GTC20157_21510 [BHF94133.1]
  GTC20157_21790 [BHF94161.1]
CBM50+CBM50
  GTC20157_13510 [BHF93333.1]
CBM50+GHnc
  GTC20157_19690 [BHF93951.1]